Glycosphingolipid biosynthesis - globo and isoglobo series - Montipora capricornis (leaf plate montipora)
KEGG pathway mcaz00603
Organism: Montipora capricornis (leaf plate montipora) (Eukaryotes > Animals > other Eumetazoa > Cnidarians)
The steps and any description are KEGG's general ones. This genome's genes are matched to them by orthology.
Class: Metabolism > Glycan biosynthesis and metabolism

[Reactions]
  Globoside => Globotriaosylceramide. H2O + Globoside <=> N-Acetyl-D-galactosamine + Globotriaosylceramide (R05963, EC 3.2.1.52). Catalysed by hexosaminidase: 138019852, 138032501.
  Forssman antigen => Globoside. H2O + Forssman antigen <=> N-Acetyl-D-galactosamine + Globoside (R05966, EC 3.2.1.49). Catalysed by alpha-N-acetylgalactosaminidase: 138038485, 138038590, 138038593, 138038594, 138038632.

[Compounds on the reference map, across all species]
Lactosylceramide; Globotriaosylceramide; Globoside; Forssman antigen; IV3GalNAcb-Gb4Cer; Galactosylgloboside; Monosialylgalactosylgloboside; Globo-H; V3(NeuAc)2-Gb5Cer; (Gal)3 (GalNAc)1 (Glc)1 (Neu5Ac)2 (Cer)1; (Gal)3 (GalNAc)1 (Glc)1 (GlcNAc)1 (Cer)1; (Gal)4 (GalNAc)1 (Glc)1 (GlcNAc)1 (Cer)1; (Gal)4 (GalNAc)1 (Glc)1 (GlcNAc)1 (LFuc)1 (Cer)1; GalGb3Cer; (Gal)4 (Glc)1 (Cer)1; (Gal)5 (Glc)1 (Cer)1; Disialosylglobopentaosylceramide; iGb4-Cer; iGb3-Cer; Globo-A; (Gal)2 (GalNAc)2 (Glc)1 (Cer)1; IV4-alpha-Gal-Gb4Cer; NORint; NOR2 antigen; Globo-B

[Related pathways]
  Sphingolipid metabolism
